Mycobacteroides abscessus FDAARGOS_678
======================================

Carbohydrate-active enzymes of this genome, by CAZy family (locus or protein name [GenBank protein]).
Taxonomy ID: 36809
Lineage: cellular organisms; Bacteria; Bacillati; Actinomycetota; Actinomycetes; Mycobacteriales; Mycobacteriaceae; Mycobacteroides
Glycoside Hydrolases (GH) in 28 proteins; GlycosylTransferases (GT) in 47 proteins; Carbohydrate Esterases (CE) in 16 proteins; Carbohydrate-Binding Modules (CBM) in 5 proteins

GH1
  FOB86_00960 [QIY31154.1]
GH3
  FOB86_07360 [QIY35548.1]
GH6
  FOB86_08970 [QIY35589.1]
GH13
  FOB86_17330 [QIY33993.1]
  FOB86_17830 [QIY34076.1]
GH15
  FOB86_18230 [QIY34145.1]
  FOB86_12825 (OtsB) [QIY35682.1]
GH16
  FOB86_19180 [QIY34309.1]
  FOB86_08775 [QIY32515.1]
GH19
  FOB86_19020 [QIY35820.1]
GH27
  FOB86_06600 [QIY32137.1]
GH38
  FOB86_06205 [QIY32068.1]
GH57
  FOB86_01840 (fragment) [QIY35421.1]
GH63
  FOB86_09690 [QIY32670.1]
GH76
  FOB86_06360 [QIY32098.1]
GH183
  FOB86_02295 [QIY31386.1]
  FOB86_11625 [QIY35650.1]
GH184
  FOB86_11780 [QIY33032.1]
GHnc
  FOB86_14300 [QIY33462.1]
  FOB86_15810 [QIY35750.1]
  FOB86_05465 [QIY31936.1]
  FOB86_18000 [QIY35796.1]
  FOB86_16805 [QIY33897.1]
  FOB86_17550 [QIY34031.1]
  FOB86_08990 [QIY32550.1]
  FOB86_09085 [QIY32569.1]
GT1
  FOB86_00305 [QIY31040.1]
  FOB86_05625 [QIY31963.1]
  FOB86_08540 [QIY32475.1]
  FOB86_08500 (fragment) [QIY32469.1]
  FOB86_05600 [QIY31960.1]
  FOB86_08545 [QIY32476.1]
  FOB86_08495 (fragment) [QIY32468.1]
  FOB86_05585 [QIY31957.1]
GT2
  FOB86_03100 [QIY35447.1]
  FOB86_04190 (MftF) [QIY31723.1]
  FOB86_14590 [QIY33513.1]
  FOB86_18870 (fragment) [QIY34258.1]
  FOB86_21025 [QIY34626.1]
  FOB86_10740 [QIY32855.1]
  FOB86_12460 [QIY33150.1]
  FOB86_10895 [QIY32885.1]
GT4
  FOB86_07470 [QIY35554.1]
  FOB86_24445 [QIY35235.1]
  FOB86_15045 [QIY33594.1]
  FOB86_05355 (MshA) [QIY31917.1]
  FOB86_04710 [QIY31811.1]
  FOB86_16735 (GlgA) [QIY33886.1]
  FOB86_01845 [QIY31304.1]
  FOB86_15040 [QIY33593.1]
  FOB86_20900 [QIY34609.1]
  FOB86_19880 [QIY34436.1]
  FOB86_15020 [QIY33589.1]
GT20
  FOB86_05795 [QIY31995.1]
GT28
  FOB86_20030 (MurG) [QIY34461.1]
GT35
  FOB86_17335 [QIY33994.1]
  FOB86_19255 [QIY34324.1]
GT39
  FOB86_15595 [QIY33691.1]
GT51
  FOB86_11950 (Pona2) [QIY33062.1]
  FOB86_09595 [QIY35608.1]
GT53
  FOB86_10830 [QIY32873.1]
  FOB86_10815 [QIY32870.1]
  FOB86_10810 [QIY32869.1]
GT81
  FOB86_16710 [QIY33881.1]
GT85
  FOB86_10835 [QIY32874.1]
GT87
  FOB86_11290 [QIY32952.1]
  FOB86_10360 [QIY32787.1]
  FOB86_16505 [QIY33842.1]
  FOB86_19925 [QIY34444.1]
GT89
  FOB86_10755 [QIY32858.1]
GT119
  FOB86_20025 (FtsW) [QIY34460.1]
  FOB86_10065 [QIY32735.1]
GTnc
  FOB86_18860 [QIY34256.1]
CE1
  FOB86_10760 [QIY32859.1]
  FOB86_17900 [QIY34090.1]
  FOB86_10770 [QIY32861.1]
  FOB86_10765 [QIY32860.1]
CE4
  FOB86_16195 [QIY33791.1]
  FOB86_24670 (PuuE) [QIY35941.1]
  FOB86_12225 [QIY33107.1]
CE5
  FOB86_03860 [QIY35463.1]
  FOB86_01355 [QIY31219.1]
  FOB86_03865 [QIY31662.1]
  FOB86_03850 [QIY35462.1]
  FOB86_04085 [QIY31703.1]
CE9
  FOB86_11710 (NagA) [QIY33019.1]
CE14
  FOB86_16015 (McA) [QIY33759.1]
  FOB86_16560 (MshB) [QIY33853.1]
  FOB86_05145 (McA) [QIY31886.1]
CBM2
  FOB86_22775 [QIY34938.1]
CBM48+GH13
  FOB86_23425 (GlgX) [QIY35054.1]
  FOB86_17325 (GlgB) [QIY35781.1]
CBM50
  FOB86_21870 [QIY34779.1]
CBM50+CBM50+CBM50
  FOB86_09110 [QIY32573.1]